A KEGG organism pathway
Organism: Apteryx rowi (Okarito brown kiwi) (Eukaryotes > Animals > Birds > Palaeognathae)
Derived from the reference map by orthology, which does not show that the pathway is active here.

## Reaction sequence 1
(1) beta-D-Glucose 6-phosphate => D-Glucono-1,5-lactone 6-phosphate. beta-D-Glucose 6-phosphate + NADP+ <=> D-Glucono-1,5-lactone 6-phosphate + NADPH + H+ (R02736, EC 1.1.1.363, 1.1.1.49). Catalysed by glucose-6-phosphate 1-dehydrogenase: G6PD (112967433); hexose-6-phosphate dehydrogenase: H6PD (112970092). Alternatively: beta-D-Glucose 6-phosphate + NAD+ <=> D-Glucono-1,5-lactone 6-phosphate + NADH + H+ (R10907, EC 1.1.1.363). Catalysed by glucose-6-phosphate 1-dehydrogenase: G6PD.
(2) D-Glucono-1,5-lactone 6-phosphate => 6-Phospho-D-gluconate. D-Glucono-1,5-lactone 6-phosphate + H2O <=> 6-Phospho-D-gluconate (R02035, EC 3.1.1.31). Catalysed by 6-phosphogluconolactonase: PGLS (112976954); hexose-6-phosphate dehydrogenase: H6PD.
(3) 6-Phospho-D-gluconate => D-Ribulose 5-phosphate. 6-Phospho-D-gluconate + NADP+ <=> D-Ribulose 5-phosphate + CO2 + NADPH + H+ (R01528, EC 1.1.1.44). Catalysed by 6-phosphogluconate dehydrogenase: PGD (112970034). Alternatively: 6-Phospho-D-gluconate + NAD+ <=> D-Ribulose 5-phosphate + CO2 + NADH + H+ (R10221, EC 1.1.1.343). Catalysed by 6-phosphogluconate dehydrogenase: PGD.
(4) D-Ribulose 5-phosphate <=> D-Xylulose 5-phosphate (R01529, EC 5.1.3.1). Catalysed by ribulose-phosphate 3-epimerase: RPE (112977370).
(5) From the product of step 3: D-Ribulose 5-phosphate <=> D-Ribose 5-phosphate. D-Ribose 5-phosphate <=> D-Ribulose 5-phosphate (R01056, EC 5.3.1.6). Catalysed by ribose 5-phosphate isomerase A: RPIA (112965546).
(6) D-Ribose 5-phosphate + D-Xylulose 5-phosphate <=> Sedoheptulose 7-phosphate + D-Glyceraldehyde 3-phosphate. Sedoheptulose 7-phosphate + D-Glyceraldehyde 3-phosphate <=> D-Ribose 5-phosphate + D-Xylulose 5-phosphate (R01641, EC 2.2.1.1). Catalysed by transketolase: TKT (112971394).
(7) Sedoheptulose 7-phosphate + D-Glyceraldehyde 3-phosphate <=> D-Erythrose 4-phosphate + D-Fructose 6-phosphate (R08575, EC 2.2.1.2). Catalysed by transaldolase: TALDO1 (112969689).
(8) D-Erythrose 4-phosphate + D-Xylulose 5-phosphate <=> D-Fructose 6-phosphate + D-Glyceraldehyde 3-phosphate. D-Fructose 6-phosphate + D-Glyceraldehyde 3-phosphate <=> D-Erythrose 4-phosphate + D-Xylulose 5-phosphate (R01067, EC 2.2.1.1). Catalysed by transketolase: TKT.
(9) D-Fructose 6-phosphate <=> alpha-D-Glucose 6-phosphate. alpha-D-Glucose 6-phosphate <=> D-Fructose 6-phosphate (R13199, EC 5.3.1.9). Catalysed by glucose-6-phosphate isomerase: GPI (112962952).
(10) alpha-D-Glucose 6-phosphate <=> beta-D-Glucose 6-phosphate (R02739, EC 5.3.1.9). Catalysed by glucose-6-phosphate isomerase: GPI.

## Further reactions
- D-Fructose 6-phosphate => D-Fructose 1,6-bisphosphate. ATP + D-Fructose 6-phosphate <=> ADP + D-Fructose 1,6-bisphosphate (R00756, EC 2.7.1.11). Catalysed by 6-phosphofructokinase 1: PFKL (112969911), PFKM (112961062), PFKP (112968375).
- D-Fructose 1,6-bisphosphate <=> D-Glyceraldehyde 3-phosphate. D-Fructose 1,6-bisphosphate <=> Glycerone phosphate + D-Glyceraldehyde 3-phosphate (R01068, EC 4.1.2.13). Catalysed by fructose-bisphosphate aldolase, class I: 112966083, ALDOB (112972344), ALDOC (112960726).
- D-Ribose 5-phosphate <=> 5-Phospho-alpha-D-ribose 1-diphosphate. ATP + D-Ribose 5-phosphate <=> AMP + 5-Phospho-alpha-D-ribose 1-diphosphate (R01049, EC 2.7.6.1). Catalysed by ribose-phosphate pyrophosphokinase: PRPS2 (112964606), 112966278.
- D-Fructose 1,6-bisphosphate => D-Fructose 6-phosphate. D-Fructose 1,6-bisphosphate + H2O <=> D-Fructose 6-phosphate + Orthophosphate (R00762, EC 3.1.3.11). Catalysed by fructose-1,6-bisphosphatase I: 112976829, 112976830.
- alpha-D-Glucose 6-phosphate <=> beta-D-Fructose 6-phosphate (R02740, EC 5.3.1.9). Catalysed by glucose-6-phosphate isomerase: GPI.
- D-Gluconic acid => 6-Phospho-D-gluconate. ATP + D-Gluconic acid <=> ADP + 6-Phospho-D-gluconate (R01737, EC 2.7.1.12). Catalysed by gluconokinase: IDNK (112976796).
- D-Glycerate => 2-Phospho-D-glycerate. D-Glycerate + ATP <=> 2-Phospho-D-glycerate + ADP (R08572, EC 2.7.1.165). Catalysed by glycerate 2-kinase: GLYCTK (112968835).
- D-Glucono-1,5-lactone => D-Gluconic acid. D-Glucono-1,5-lactone + H2O <=> D-Gluconic acid (R01519, EC 3.1.1.17). Catalysed by gluconolactonase: 112968239, 112968244.
- D-Ribose <=> D-Ribose 5-phosphate. ATP + D-Ribose <=> ADP + D-Ribose 5-phosphate (R01051, EC 2.7.1.15). Catalysed by ribokinase: RBKS (112962902).
- alpha-D-Ribose 1-phosphate <=> D-Ribose 5-phosphate (R01057, EC 5.4.2.2, 5.4.2.7). Catalysed by phosphoglucomutase: PGM1 (112970313); phosphoglucomutase / phosphopentomutase: PGM2 (112976856).
- Sedoheptulose => Sedoheptulose 7-phosphate. ATP + Sedoheptulose <=> ADP + Sedoheptulose 7-phosphate (R01844, EC 2.7.1.14). Catalysed by sedoheptulokinase: SHPK (112960658).
- 2-Deoxy-D-ribose 1-phosphate <=> 2-Deoxy-D-ribose 5-phosphate (R02749, EC 5.4.2.7). Catalysed by phosphoglucomutase / phosphopentomutase: PGM2.
- 2-Deoxy-D-ribose 5-phosphate <=> D-Glyceraldehyde 3-phosphate. 2-Deoxy-D-ribose 5-phosphate <=> D-Glyceraldehyde 3-phosphate + Acetaldehyde (R01066, EC 4.1.2.4). Catalysed by deoxyribose-phosphate aldolase: DERA (112968305).
- Deoxyribose <=> 2-Deoxy-D-ribose 5-phosphate. 2-Deoxy-D-ribose 5-phosphate + ADP <=> Deoxyribose + ATP (R02750, EC 2.7.1.15). Catalysed by ribokinase: RBKS.

This pathway is Pentose phosphate pathway - Apteryx rowi (Okarito brown kiwi).
KEGG pathway arow00030
Class: Metabolism > Carbohydrate metabolism

The pentose phosphate pathway is a process of glucose turnover that produces NADPH as reducing equivalents and pentoses as essential parts of nucleotides. There are two different phases in the pathway. One is irreversible oxidative phase in which glucose-6P is converted to ribulose-5P by oxidative decarboxylation, and NADPH is generated. The other is reversible non-oxidative phase in which phosphorylated sugars are interconverted to generate xylulose-5P, ribulose-5P, and ribose-5P. Phosphoribosyl pyrophosphate (PRPP) formed from ribose-5P is an activated compound used in the biosynthesis of histidine and purine/pyrimidine nucleotides. This pathway map also shows the Entner-Doudoroff pathway where 6-P-gluconate is dehydrated and then cleaved into pyruvate and glyceraldehyde-3P.

## Modules complete in this genome
- Pentose phosphate pathway (Pentose phosphate cycle) (M00004)
- PRPP biosynthesis, ribose-5P => PRPP (M00005)
- Pentose phosphate pathway, oxidative phase, glucose-6P => ribulose-5P (M00006)
- Pentose phosphate pathway, non-oxidative phase, fructose-6P => ribose-5P (M00007)
